Two-component system - Micrococcus yunnanensis
KEGG pathway myu02020
Organism: Micrococcus yunnanensis (Prokaryotes > Bacteria > Actinomycetota > Micrococcus)
The steps and any description are KEGG's general ones. This genome's genes are matched to them by orthology.
Only part of this genome's gene assignments is listed here.
Class: Environmental Information Processing > Signal transduction

Two-component signal transduction systems enable bacteria to sense, respond, and adapt to changes in their environment or in their intracellular state. Each two-component system consists of a sensor protein-histidine kinase (HK) and a response regulator (RR). In the prototypical two-component pathway, the sensor HK phosphorylates its own conserved His residue in response to a signal(s) in the environment. Subsequently, the phosphoryl group of HK is transferred onto a specific Asp residue on the RR. The activated RR can then effect changes in cellular physiology, often by regulating gene expression. Two-component pathways thus often enable cells to sense and respond to stimuli by inducing changes in transcription.

Interactions and regulation (reference wiring, genes placed by orthology)
- Orthophosphate is linked to M8233_01635 [senX3] (relation type not given).
- mtrB activates mtrA by phosphorylation.
- mtrA induces expression of dnaA.

Genes
- M8233_06335: cytochrome ubiquinol oxidase subunit I [K00425; EC 7.1.1.7]
- cydB (M8233_06330): cytochrome d ubiquinol oxidase subunit II [K00426; EC 7.1.1.7]
- M8233_01435: acetyl-CoA C-acetyltransferase [K00626; EC 2.3.1.9]
- M8233_03530: acetyl-CoA C-acetyltransferase [K00626; EC 2.3.1.9]
- M8233_05550: acetyl-CoA C-acetyltransferase [K00626; EC 2.3.1.9]
- M8233_09270: acetyl-CoA C-acetyltransferase [K00626; EC 2.3.1.9]
- M8233_09865: acetyl-CoA C-acetyltransferase [K00626; EC 2.3.1.9]
- M8233_07515: alkaline phosphatase D family protein [K01113; EC 3.1.3.1]
- M8233_09400: alkaline phosphatase D family protein [K01113; EC 3.1.3.1]
- M8233_02060: glutaminase [K01425; EC 3.5.1.2]
- glsA (M8233_03050): glutaminase A [K01425; EC 3.5.1.2]
- glsA (M8233_10585): glutaminase A [K01425; EC 3.5.1.2]
- M8233_00155: CoA ester lyase [K01644; EC 4.1.3.34]
- M8233_03180: CoA ester lyase [K01644; EC 4.1.3.34]
- M8233_09520: CoA ester lyase [K01644; EC 4.1.3.34]
- wecB (M8233_04235): UDP-N-acetylglucosamine 2-epimerase (non-hydrolyzing) [K01791; EC 5.1.3.14]
- glnA (M8233_06425): type I glutamate--ammonia ligase [K01915; EC 6.3.1.2]
- glnA (M8233_06440): type I glutamate--ammonia ligase [K01915; EC 6.3.1.2]
- pstS (M8233_00505): phosphate transport system substrate-binding protein [K02040]
- M8233_05415: COX15\/CtaA family protein [K02259; EC 1.17.99.9]
- tadA (M8233_03475): Flp pilus assembly complex ATPase component TadA [K02283; EC 7.4.2.8]
- tadA (M8233_08705): Flp pilus assembly complex ATPase component TadA [K02283; EC 7.4.2.8]
- dnaA (M8233_00005): chromosomal replication initiator protein [K02313]
- wecC (M8233_04210): UDP-N-acetyl-D-mannosamine dehydrogenase [K02472; EC 1.1.1.336]
- M8233_08025: M15 family metallopeptidase [K07260; EC 3.4.17.14]
- mtrB (M8233_07070): MtrAB system histidine kinase MtrB [K07654; EC 2.7.13.3]
- mtrA (M8233_07075): two-component system, OmpR family, response regulator MtrA [K07670]
- M8233_01635: ATP-binding protein [K07768; EC 2.7.13.3]
- M8233_01905: histidine kinase [K07778; EC 2.7.13.3]
- tctA (M8233_00150): putative tricarboxylic transport membrane protein [K07793]
- M8233_02645: phosphotyrosine protein phosphatase [K25307; EC 3.1.3.48]
